One subsystem of EMBL GEMs Pararhizobium antarcticum 59, a genome-scale metabolic model of Pararhizobium antarcticum 59: 135 reactions and 104 genes.
The model file names no subsystems; reactions are grouped by the subsystem or pathway that their identifiers have in BiGG, VMH, KEGG or MetaCyc, so a group may be only a fragment of its pathway.

- 1,2-Diacyl-sn-glycerol (dihexadec-9-enoyl, n-C16:1) [periplasm] -> 1,2-Diacyl-sn-glycerol (dihexadec-9-enoyl, n-C16:1) [cytosol]. 1,2 diacylglycerol transport via flipping (periplasm to cytoplasm, n-C16:1), no gene assigned.
- 1,2-Diacyl-sn-glycerol (dioctadec-11-enoyl, n-C18:1) [periplasm] -> 1,2-Diacyl-sn-glycerol (dioctadec-11-enoyl, n-C18:1) [cytosol]. 1,2 diacylglycerol transport via flipping (periplasm to cytoplasm, n-C18:1), no gene assigned.
- H+ [periplasm] + 2-Dehydro-D-gluconate [periplasm] -> H+ [cytosol] + 2-Dehydro-D-gluconate [cytosol]. 2DHGLCNkt tpp, no gene assigned.
- Phosphate [cytosol] + D-Glycerate 2-phosphate [periplasm] -> D-Glycerate 2-phosphate [cytosol] + Phosphate [periplasm]. D Glycerate 2 phosphate phosphate antiporter periplasm, no gene assigned.
- H+ [periplasm] + 3-Oxoadipate [periplasm] <-> H+ [cytosol] + 3-Oxoadipate [cytosol]. 3OXOADPt LPAREN pp RPAREN, encoded by WP_087149341.1.
- Phosphate [cytosol] + 3-Phospho-D-glycerate [periplasm] -> 3-Phospho-D-glycerate [cytosol] + Phosphate [periplasm]. 3 Phospho D glycerate phosphate antiporter periplasm, no gene assigned.
- H+ [periplasm] + 4-Hydroxybenzaldehyde [periplasm] -> H+ [cytosol] + 4-Hydroxybenzaldehyde [cytosol]. 4-hydroxybenzoaldehyde transport in via proton symport  (periplasm), no gene assigned.
- H+ [periplasm] + 4-Hydroxyphenylacetate [periplasm] -> H+ [cytosol] + 4-Hydroxyphenylacetate [cytosol]. 4 hydroxyphenylacetate transport in via proton symport periplasm, encoded by WP_071833865.1.
- H+ [periplasm] + 4-Hydroxy-L-threonine [periplasm] <-> 4-Hydroxy-L-threonine [cytosol] + H+ [cytosol]. 4-hydroxy-L-threonine transport, no gene assigned.
- Cis-Aconitate [periplasm] -> Cis-Aconitate [cytosol]. Cisaconitate transport periplasm, no gene assigned.
- Acetate [periplasm] + H+ [periplasm] <-> Acetate [cytosol] + H+ [cytosol]. Acetate reversible transport via proton symport (periplasm), encoded by WP_071832467.1.
- ATP [cytosol] + H2O [cytosol] + D-Alanyl-D-alanine [periplasm] -> ADP [cytosol] + D-Alanyl-D-alanine [cytosol] + H+ [cytosol] + Phosphate [cytosol]. D-alanyl-D-alanine (DalaDala) transport via ABC system (periplasm), encoded by WP_071832298.1 and WP_071832299.1 and WP_071832300.1 and WP_071832301.1 and WP_083531108.1.
- L-Arabinose [cytosol] + H+ [periplasm] -> H+ [cytosol] + L-Arabinose [periplasm]. L-arabinose transport via proton antiport (periplasm), encoded by WP_071834359.1.
- Arsenite [cytosol] + Sodium [periplasm] -> Sodium [cytosol] + Arsenite [periplasm]. Arsenite transporter via sodium antiport (periplasm), encoded by WP_071834453.1.
- ATP [cytosol] + H2O [cytosol] + L-Aspartate [periplasm] -> ADP [cytosol] + L-Aspartate [cytosol] + H+ [cytosol] + Phosphate [cytosol]. L-aspartate transport via ABC system (periplasm) (EC 3.6.3.21), encoded by WP_071835829.1 and WP_071835830.1 and WP_071835831.1 and WP_071835832.1.
- L-Aspartate [periplasm] + 2 H+ [periplasm] -> L-Aspartate [cytosol] + 2 H+ [cytosol]. Aspartate transport via proton symport (2 H) (periplasm), encoded by WP_071832467.1.
- H+ [periplasm] + Butanol [periplasm] <-> H+ [cytosol] + Butanol [cytosol]. Butanol transport via proton symport (periplasm), no gene assigned.
- H+ [periplasm] + Benzaldehyde [periplasm] -> H+ [cytosol] + Benzaldehyde [cytosol]. Benzaldehyde transport in via proton symport (periplasm), no gene assigned.
- H+ [periplasm] + Benzoate [periplasm] -> H+ [cytosol] + Benzoate [cytosol]. Benzoate transport in via proton symport (periplasm), encoded by WP_071832467.1.
- ATP [cytosol] + H2O [cytosol] + Cys-Gly [periplasm] -> ADP [cytosol] + Cys-Gly [cytosol] + H+ [cytosol] + Phosphate [cytosol]. L-Cysteinylglycine (Cys-Gly) transport via ABC system (periplasm), encoded by WP_071832298.1 and WP_071832299.1 and WP_071832300.1 and WP_071832301.1 and WP_083531108.1.
- CO2 [periplasm] <-> CO2 [cytosol]. CO2 transporter via diffusion (periplasm), spontaneous (no gene).
- P-Cresol [cytosol] + H+ [periplasm] -> H+ [cytosol] + P-Cresol [periplasm]. P-cresol transport out via proton antiport (periplasm), no gene assigned.
- L-Carnitine [periplasm] + H+ [periplasm] <-> L-Carnitine [cytosol] + H+ [cytosol]. L-carnitine outward transport (H+ antiport), encoded by WP_087149341.1.
- ATP [cytosol] + H2O [cytosol] + Chromate [periplasm] -> ADP [cytosol] + H+ [cytosol] + Phosphate [cytosol] + Chromate [cytosol]. Chromate transport via ABC system (periplasm), encoded by WP_071832585.1 and WP_071832586.1 and WP_071832588.1 and WP_087149201.1.
- ATP [cytosol] + H2O [cytosol] + Cu2+ [periplasm] -> ADP [cytosol] + Cu2+ [cytosol] + H+ [cytosol] + Phosphate [cytosol]. Copper transport via ABC system (periplasm) (EC 3.6.3.4), no gene assigned.
- D-Alanine [periplasm] + H+ [periplasm] -> D-Alanine [cytosol] + H+ [cytosol]. D-alanine transport in via proton symport (periplasm), no gene assigned.
- H+ [periplasm] + D Arabinose [cytosol] -> H+ [cytosol] + D Arabinose [periplasm]. D-arabinose transport via proton antiport (periplasm), encoded by WP_071830974.1 or WP_071834359.1.
- H+ [periplasm] + Deoxyribose [periplasm] <-> H+ [cytosol] + Deoxyribose [cytosol]. Deoxy D ribose transport via proton symport periplasm, no gene assigned.
- H+ [periplasm] + 1-deoxy-D-xylulose [periplasm] -> 1-deoxy-D-xylulose [cytosol] + H+ [cytosol]. 1-deoxy-d-xyluose transport, no gene assigned.
- Ethanol [periplasm] <-> Ethanol [cytosol]. Ethanol reversible transport via diffusion (periplasm), spontaneous (no gene).
- ATP [cytosol] + Coenzyme A [cytosol] + H+ [periplasm] + Isobutyrate [periplasm] -> AMP [cytosol] + H+ [cytosol] + Diphosphate [cytosol] + Isobutyryl-CoA [cytosol]. Fatty-acid--CoA ligase (isobutanoate transport via vectoral Co-A coupling), no gene assigned.
- GTP [cytosol] + H2O [cytosol] + Fe2+ [periplasm] -> Fe2+ [cytosol] + GDP [cytosol] + H+ [cytosol] + Phosphate [cytosol]. Iron (II) transport via ABC system (GTP) (periplasm), encoded by WP_071835282.1.
- GTP [cytosol] + H2O [cytosol] + Fe3+ [periplasm] -> Fe3+ [cytosol] + GDP [cytosol] + H+ [cytosol] + Phosphate [cytosol]. Iron (III) transport via ABC system (GTP) (periplasm), encoded by WP_071835282.1.
- ATP [cytosol] + Enterochelin [cytosol] + H2O [cytosol] -> ADP [cytosol] + H+ [cytosol] + Phosphate [cytosol] + Enterochelin [periplasm]. Enterochelin transport2 via ABC system periplasm, encoded by WP_071835021.1.
- Formamide [cytosol] <-> Formamide [periplasm]. Formamide transport, no gene assigned.
- Phosphoenolpyruvate [cytosol] + D-Fructose [periplasm] -> D-Fructose 1-phosphate [cytosol] + Pyruvate [cytosol]. D-fructose transport via PEP:Pyr PTS (periplasm), no gene assigned.
- Fumarate [periplasm] + 2 H+ [periplasm] -> Fumarate [cytosol] + 2 H+ [cytosol]. Fumarate transport via proton symport (2 H) (periplasm), encoded by WP_071832467.1.
- ATP [cytosol] + H2O [cytosol] + Sn-Glycero-3-phosphocholine [periplasm] -> ADP [cytosol] + Sn-Glycero-3-phosphocholine [cytosol] + H+ [cytosol] + Phosphate [cytosol]. Sn-glycerol-3-phosphocholine transport via ABC system (periplasm), encoded by (WP_071831882.1 and WP_071831883.1 and WP_071831884.1 and WP_071831885.1) or (WP_071831883.1 and WP_071831884.1 and WP_071831885.1 and WP_071834833.1).
- ATP [cytosol] + H2O [cytosol] + Sn-Glycero-3-phosphoethanolamine [periplasm] -> ADP [cytosol] + Sn-Glycero-3-phosphoethanolamine [cytosol] + H+ [cytosol] + Phosphate [cytosol]. Sn-glycerol-3-phosphoethanolamine transport via ABC system (periplasm), encoded by (WP_071831882.1 and WP_071831883.1 and WP_071831884.1 and WP_071831885.1) or (WP_071831883.1 and WP_071831884.1 and WP_071831885.1 and WP_071834833.1).
- ATP [cytosol] + H2O [cytosol] + Glycerophosphoglycerol [periplasm] -> ADP [cytosol] + Glycerophosphoglycerol [cytosol] + H+ [cytosol] + Phosphate [cytosol]. Sn-glycerol-3-phosphoglycerol transport via ABC system (periplasm), encoded by (WP_071831882.1 and WP_071831883.1 and WP_071831884.1 and WP_071831885.1) or (WP_071831883.1 and WP_071831884.1 and WP_071831885.1 and WP_071834833.1).
- ATP [cytosol] + H2O [cytosol] + Sn-Glycero-3-phospho-1-inositol [periplasm] -> ADP [cytosol] + Sn-Glycero-3-phospho-1-inositol [cytosol] + H+ [cytosol] + Phosphate [cytosol]. Sn-glycerol-3-phosphoethanolamine transport via ABC system (periplasm), encoded by (WP_071831882.1 and WP_071831883.1 and WP_071831884.1 and WP_071831885.1) or (WP_071831883.1 and WP_071831884.1 and WP_071831885.1 and WP_071834833.1).
- ATP [cytosol] + H2O [cytosol] + Glycerophosphoserine [periplasm] -> ADP [cytosol] + Glycerophosphoserine [cytosol] + H+ [cytosol] + Phosphate [cytosol]. Sn-glycerol-3-phosphoserine transport via ABC system (periplasm), encoded by (WP_071831882.1 and WP_071831883.1 and WP_071831884.1 and WP_071831885.1) or (WP_071831883.1 and WP_071831884.1 and WP_071831885.1 and WP_071834833.1).
- ATP [cytosol] + H2O [cytosol] + D-Galactose [periplasm] -> ADP [cytosol] + D-Galactose [cytosol] + H+ [cytosol] + Phosphate [cytosol]. D-galactose transport via ABC system (periplasm) (EC 3.6.3.17), encoded by (WP_071830989.1 and WP_071831839.1 and WP_071831840.1) or (WP_071831837.1 and WP_071831838.1 and WP_071831839.1 and WP_071831840.1) or (WP_071831837.1 and WP_071831838.1 and WP_071831840.1 and WP_071834792.1).
- L-Galactonate [periplasm] + H+ [periplasm] -> L-Galactonate [cytosol] + H+ [cytosol]. L-galactonate transport via proton symport (periplasm), no gene assigned.
- ATP [cytosol] + H2O [cytosol] + D-Glucose [periplasm] -> ADP [cytosol] + D-Glucose [cytosol] + H+ [cytosol] + Phosphate [cytosol]. D-glucose transport via ABC system (periplasm) (EC 3.6.3.17), encoded by WP_071835052.1 and WP_071835053.1 and WP_071835054.1 and WP_071835055.1.
- ATP [cytosol] + H2O [cytosol] + L-Glutamate [periplasm] -> ADP [cytosol] + L-Glutamate [cytosol] + H+ [cytosol] + Phosphate [cytosol]. L-glutamate transport via ABC system (periplasm) (EC 3.6.3.21), encoded by WP_071835829.1 and WP_071835830.1 and WP_071835831.1 and WP_071835832.1.
- ATP [cytosol] + H2O [cytosol] + Glycine betaine [periplasm] -> ADP [cytosol] + Glycine betaine [cytosol] + H+ [cytosol] + Phosphate [cytosol]. Glycine betaine transport via ABC system (periplasm), encoded by WP_071833198.1 and WP_071833199.1 and WP_083531170.1.
- Glycine betaine [periplasm] + H+ [periplasm] -> Glycine betaine [cytosol] + H+ [cytosol]. Glycine betaine transport via proton symport (periplasm), encoded by WP_087149341.1.
- ATP [cytosol] + H2O [cytosol] + Glycerol 2-phosphate [periplasm] -> ADP [cytosol] + Glycerol 2-phosphate [cytosol] + H+ [cytosol] + Phosphate [cytosol]. Sn-Glycerol 2-phosphate transport via ABC system (periplasm), encoded by (WP_071831882.1 and WP_071831883.1 and WP_071831884.1 and WP_071831885.1) or (WP_071831883.1 and WP_071831884.1 and WP_071831885.1 and WP_071834833.1).
- ATP [cytosol] + H2O [cytosol] + Glycerol 3-phosphate [periplasm] -> ADP [cytosol] + Glycerol 3-phosphate [cytosol] + H+ [cytosol] + Phosphate [cytosol]. Sn-Glycerol 3-phosphate transport via ABC system (periplasm) (EC 3.6.3.20), encoded by (WP_071831882.1 and WP_071831883.1 and WP_071831884.1 and WP_071831885.1) or (WP_071831883.1 and WP_071831884.1 and WP_071831885.1 and WP_071834833.1).
- Glycerol [cytosol] <-> Glycerol [periplasm]. Glycerol transport via channel (periplasm), spontaneous (no gene).
- ATP [cytosol] + Reduced glutathione [cytosol] + H2O [cytosol] -> ADP [cytosol] + H+ [cytosol] + Phosphate [cytosol] + Reduced glutathione [periplasm]. Glutathione export via ABC system (cytoplasm to periplasm), no gene assigned.
- H2O [periplasm] <-> H2O [cytosol]. H2O transport via diffusion (periplasm), encoded by WP_071833065.1 (can also be spontaneous).
- H+ [periplasm] + Hexanoate (n-C6:0) [periplasm] <-> H+ [cytosol] + Hexanoate (n-C6:0) [cytosol]. Hexanoate transport via proton symport, reversible (periplasm), no gene assigned.
- ATP [cytosol] + H2O [cytosol] + L-Histidine [periplasm] -> ADP [cytosol] + H+ [cytosol] + L-Histidine [cytosol] + Phosphate [cytosol]. L-histidine transport via ABC system (periplasm) (EC 3.6.3.21), encoded by (WP_071831934.1 and WP_071835287.1) or (WP_071835829.1 and WP_071835830.1 and WP_071835831.1 and WP_071835832.1) or (WP_071833704.1 and WP_071833705.1 and WP_071833706.1 and WP_071833707.1 and WP_071833747.1).
- H+ [periplasm] + Isocitrate [periplasm] <-> H+ [cytosol] + Isocitrate [cytosol]. ICITt kt, no gene assigned.
- ATP [cytosol] + H2O [cytosol] + L-Isoleucine [periplasm] -> ADP [cytosol] + H+ [cytosol] + L-Isoleucine [cytosol] + Phosphate [cytosol]. L-isoleucine transport via ABC system (periplasm), encoded by (WP_071835829.1 and WP_071835830.1 and WP_071835831.1 and WP_071835832.1) or (WP_071832646.1 and WP_071832647.1 and WP_071832649.1 and WP_071832857.1 and WP_087149207.1) or (WP_071832646.1 and WP_071832647.1 and WP_071832649.1 and WP_071833704.1 and WP_071834500.1).
- ATP [cytosol] + H2O [cytosol] + KDO(2)-lipid IV(A) [cytosol] -> ADP [cytosol] + H+ [cytosol] + Phosphate [cytosol] + KDO(2)-lipid IV(A) [periplasm]. KDO(2)-lipid IV A transport via ABC system (periplasm), encoded by WP_071833899.1.
- Lactose [cytosol] + H+ [periplasm] -> H+ [cytosol] + Lactose [periplasm]. Lactose transport via proton aniport (periplasm), encoded by WP_071834359.1.
- ATP [cytosol] + H2O [cytosol] + L-Leucine [periplasm] -> ADP [cytosol] + H+ [cytosol] + L-Leucine [cytosol] + Phosphate [cytosol]. L-leucine transport via ABC system (periplasm), encoded by (WP_071832646.1 and WP_071832647.1 and WP_071832649.1 and WP_087149207.1) or (WP_071835829.1 and WP_071835830.1 and WP_071835831.1 and WP_071835832.1) or (WP_071832646.1 and WP_071832647.1 and WP_071832649.1 and WP_071832857.1 and WP_071833704.1) or (WP_071832646.1 and WP_071832647.1 and WP_071832649.1 and WP_071832857.1 and WP_087149207.1) or (WP_071832646.1 and WP_071832647.1 and WP_071832649.1 and WP_071833704.1 and WP_071834500.1) or (WP_071833704.1 and WP_071833705.1 and WP_071833706.1 and WP_071833707.1 and WP_071833747.1).
- 2 H+ [periplasm] + D-Malate [periplasm] -> 2 H+ [cytosol] + D-Malate [cytosol]. D-Malate transport via proton symport (2 H) (periplasm), encoded by WP_071832467.1.
- Melibiose [cytosol] + H+ [periplasm] -> H+ [cytosol] + Melibiose [periplasm]. Melibiose transport in via antiport (periplasm), encoded by WP_071834359.1.
- Methanol [periplasm] <-> Methanol [cytosol]. Methanol reversible transport via diffusion (periplasm), spontaneous (no gene).
- ATP [cytosol] + H2O [cytosol] + L-Methionine [periplasm] -> ADP [cytosol] + H+ [cytosol] + L-Methionine [cytosol] + Phosphate [cytosol]. L-methionine transport via ABC system (periplasm), encoded by WP_071835829.1 and WP_071835830.1 and WP_071835831.1 and WP_071835832.1.
- ATP [cytosol] + H2O [cytosol] + Nitrate [periplasm] -> ADP [cytosol] + H+ [cytosol] + Nitrate [cytosol] + Phosphate [cytosol]. Nitrate transport via ABC system (periplasm) (EC 3.6.3.26), encoded by WP_071830885.1 and WP_071831029.1.
- 2 H+ [periplasm] + Oxaloacetate [periplasm] -> 2 H+ [cytosol] + Oxaloacetate [cytosol]. Oxaloacetate transport via proton symport 2 H  periplasm, encoded by WP_071832467.1 or WP_071833935.1.
- ATP [cytosol] + H2O [cytosol] + Ornithine [periplasm] -> ADP [cytosol] + H+ [cytosol] + Ornithine [cytosol] + Phosphate [cytosol]. Ornithine transport via ABC system (periplasm) (EC 3.6.3.21), encoded by WP_071831108.1 and WP_071831109.1 and WP_071831110.1 and WP_071831144.1.
- 2 H+ [periplasm] + Orotate [periplasm] -> 2 H+ [cytosol] + Orotate [cytosol]. Orotate transport via proton symport (2 H) (periplasm), encoded by WP_071832467.1.
- Formate [cytosol] + Oxalate [periplasm] <-> Oxalate [cytosol] + Formate [periplasm]. Oxalate:Formate antiporter (periplasm), no gene assigned.
- ATP [cytosol] + H2O [cytosol] + 1,2-didodecanoyl-sn-glycerol 3-phosphate [cytosol] -> ADP [cytosol] + H+ [cytosol] + Phosphate [cytosol] + 1,2-didodecanoyl-sn-glycerol 3-phosphate [periplasm]. Phosphatidate transport via ABC system (n-C12:0, periplasm), encoded by WP_071833899.1.
- ATP [cytosol] + H2O [cytosol] + 1,2-ditetradecanoyl-sn-glycerol 3-phosphate [cytosol] -> ADP [cytosol] + H+ [cytosol] + Phosphate [cytosol] + 1,2-ditetradecanoyl-sn-glycerol 3-phosphate [periplasm]. Phosphatidate transport via ABC system (n-C14:0, periplasm), encoded by WP_071833899.1.
- ATP [cytosol] + H2O [cytosol] + 1,2-ditetradec-7-enoyl-sn-glycerol 3-phosphate [cytosol] -> ADP [cytosol] + H+ [cytosol] + Phosphate [cytosol] + 1,2-ditetradec-7-enoyl-sn-glycerol 3-phosphate [periplasm]. Phosphatidate transport via ABC system (n-C14:1, periplasm), encoded by WP_071833899.1.
- ATP [cytosol] + H2O [cytosol] + 1,2-dihexadecanoyl-sn-glycerol 3-phosphate [cytosol] -> ADP [cytosol] + H+ [cytosol] + Phosphate [cytosol] + 1,2-dihexadecanoyl-sn-glycerol 3-phosphate [periplasm]. Phosphatidate transport via ABC system (n-C16:0, periplasm), encoded by WP_071833899.1.
- ATP [cytosol] + H2O [cytosol] + 1,2-dihexadec-9-enoyl-sn-glycerol 3-phosphate [cytosol] -> ADP [cytosol] + H+ [cytosol] + Phosphate [cytosol] + 1,2-dihexadec-9-enoyl-sn-glycerol 3-phosphate [periplasm]. Phosphatidate transport via ABC system (n-C16:1, periplasm), encoded by WP_071833899.1.
- ATP [cytosol] + H2O [cytosol] + 1,2-dioctadecanoyl-sn-glycerol 3-phosphate [cytosol] -> ADP [cytosol] + H+ [cytosol] + Phosphate [cytosol] + 1,2-dioctadecanoyl-sn-glycerol 3-phosphate [periplasm]. Phosphatidate transport via ABC system (n-C18:0, periplasm), encoded by WP_071833899.1.
- ATP [cytosol] + H2O [cytosol] + 1,2-dioctadec-11-enoyl-sn-glycerol 3-phosphate [cytosol] -> ADP [cytosol] + H+ [cytosol] + Phosphate [cytosol] + 1,2-dioctadec-11-enoyl-sn-glycerol 3-phosphate [periplasm]. Phosphatidate transport via ABC system (n-C18:1, periplasm), encoded by WP_071833899.1.
- Sodium [periplasm] + Phenylacetic acid [periplasm] <-> Sodium [cytosol] + Phenylacetic acid [cytosol]. Phenylacetic acid transport via sodium symport MSF, no gene assigned.
- ATP [cytosol] + H2O [cytosol] + Phosphatidylethanolamine (didodecanoyl, n-C12:0) [cytosol] -> ADP [cytosol] + H+ [cytosol] + Phosphate [cytosol] + Phosphatidylethanolamine (didodecanoyl, n-C12:0) [periplasm]. Phosphatidylethanolamine transport via ABC system (n-C12:0, periplasm), encoded by WP_071833899.1 or WP_083531029.1.
- ATP [cytosol] + H2O [cytosol] + Phosphatidylethanolamine (ditetradecanoyl, n-C14:0) [cytosol] -> ADP [cytosol] + H+ [cytosol] + Phosphate [cytosol] + Phosphatidylethanolamine (ditetradecanoyl, n-C14:0) [periplasm]. Phosphatidylethanolamine transport via ABC system (n-C14:0, periplasm), encoded by WP_071833899.1.
- ATP [cytosol] + H2O [cytosol] + Phosphatidylethanolamine (ditetradec-7-enoyl, n-C14:1) [cytosol] -> ADP [cytosol] + H+ [cytosol] + Phosphate [cytosol] + Phosphatidylethanolamine (ditetradec-7-enoyl, n-C14:1) [periplasm]. Phosphatidylethanolamine transport via ABC system (n-C14:1, periplasm), encoded by WP_071833899.1.
- ATP [cytosol] + H2O [cytosol] + Phosphatidylethanolamine (dihexadecanoyl, n-C16:0) [cytosol] -> ADP [cytosol] + H+ [cytosol] + Phosphate [cytosol] + Phosphatidylethanolamine (dihexadecanoyl, n-C16:0) [periplasm]. Phosphatidylethanolamine transport via ABC system (n-C16:0, periplasm), encoded by WP_071833899.1 or WP_083531029.1.
- ATP [cytosol] + H2O [cytosol] + Phosphatidylethanolamine (dihexadec-9enoyl, n-C16:1) [cytosol] -> ADP [cytosol] + H+ [cytosol] + Phosphate [cytosol] + Phosphatidylethanolamine (dihexadec-9enoyl, n-C16:1) [periplasm]. Phosphatidylethanolamine transport via ABC system (n-C16:1, periplasm), encoded by WP_071833899.1 or WP_083531029.1.
- ATP [cytosol] + H2O [cytosol] + Phosphatidylethanolamine (dioctadecanoyl, n-C18:0) [cytosol] -> ADP [cytosol] + H+ [cytosol] + Phosphate [cytosol] + Phosphatidylethanolamine (dioctadecanoyl, n-C18:0) [periplasm]. Phosphatidylethanolamine transport via ABC system (n-C18:0, periplasm), encoded by WP_071833899.1 or WP_083531029.1.
- ATP [cytosol] + H2O [cytosol] + Phosphatidylethanolamine (dioctadec-11-enoyl, n-C18:1) [cytosol] -> ADP [cytosol] + H+ [cytosol] + Phosphate [cytosol] + Phosphatidylethanolamine (dioctadec-11-enoyl, n-C18:1) [periplasm]. Phosphatidylethanolamine transport via ABC system (n-C18:1, periplasm), encoded by WP_071833899.1 or WP_083531029.1.
- ATP [cytosol] + H2O [cytosol] + Phosphatidylglycerol (didodecanoyl, n-C12:0) [cytosol] -> ADP [cytosol] + H+ [cytosol] + Phosphate [cytosol] + Phosphatidylglycerol (didodecanoyl, n-C12:0) [periplasm]. Phosphatidylglycerol transport via ABC system (n-C12:0, periplasm), encoded by WP_071833899.1.
- ATP [cytosol] + H2O [cytosol] + Phosphatidylglycerol (ditetradecanoyl, n-C14:0) [cytosol] -> ADP [cytosol] + H+ [cytosol] + Phosphate [cytosol] + Phosphatidylglycerol (ditetradecanoyl, n-C14:0) [periplasm]. Phosphatidylglycerol transport via ABC system (n-C14:0, periplasm), encoded by WP_071833899.1.
- ATP [cytosol] + H2O [cytosol] + Phosphatidylglycerol (ditetradec-7-enoyl, n-C14:1) [cytosol] -> ADP [cytosol] + H+ [cytosol] + Phosphate [cytosol] + Phosphatidylglycerol (ditetradec-7-enoyl, n-C14:1) [periplasm]. Phosphatidylglycerol transport via ABC system (n-C14:1, periplasm), encoded by WP_071833899.1.
- ATP [cytosol] + H2O [cytosol] + Phosphatidylglycerol (dihexadecanoyl, n-C16:0) [cytosol] -> ADP [cytosol] + H+ [cytosol] + Phosphate [cytosol] + Phosphatidylglycerol (dihexadecanoyl, n-C16:0) [periplasm]. Phosphatidylglycerol transport via ABC system (n-C16:0, periplasm), encoded by WP_071833899.1.
- ATP [cytosol] + H2O [cytosol] + Phosphatidylglycerol (dihexadec-9-enoyl, n-C16:1) [cytosol] -> ADP [cytosol] + H+ [cytosol] + Phosphate [cytosol] + Phosphatidylglycerol (dihexadec-9-enoyl, n-C16:1) [periplasm]. Phosphatidylglycerol transport via ABC system (n-C16:1, periplasm), encoded by WP_071833899.1.
- ATP [cytosol] + H2O [cytosol] + Phosphatidylglycerol (dioctadecanoyl, n-C18:0) [cytosol] -> ADP [cytosol] + H+ [cytosol] + Phosphate [cytosol] + Phosphatidylglycerol (dioctadecanoyl, n-C18:0) [periplasm]. Phosphatidylglycerol transport via ABC system (n-C18:0, periplasm), encoded by WP_071833899.1.
- ATP [cytosol] + H2O [cytosol] + Phosphatidylglycerol (dioctadec-11-enoyl, n-C18:1) [cytosol] -> ADP [cytosol] + H+ [cytosol] + Phosphate [cytosol] + Phosphatidylglycerol (dioctadec-11-enoyl, n-C18:1) [periplasm]. Phosphatidylglycerol transport via ABC system (n-C18:1, periplasm), encoded by WP_071833899.1.
- ATP [cytosol] + H2O [cytosol] + Phosphatidylglycerophosphate (didodecanoyl, n-C12:0) [cytosol] -> ADP [cytosol] + H+ [cytosol] + Phosphate [cytosol] + Phosphatidylglycerophosphate (didodecanoyl, n-C12:0) [periplasm]. Phosphatidylglycerophosphate transport via ABC system (n-C12:0, periplasm), encoded by WP_071833899.1 or WP_083531029.1.
- ATP [cytosol] + H2O [cytosol] + Phosphatidylglycerophosphate (ditetradecanoyl, n-C14:0) [cytosol] -> ADP [cytosol] + H+ [cytosol] + Phosphate [cytosol] + Phosphatidylglycerophosphate (ditetradecanoyl, n-C14:0) [periplasm]. Phosphatidylglycerophosphate transport via ABC system (n-C14:0, periplasm), encoded by WP_071833899.1.
- ATP [cytosol] + H2O [cytosol] + Phosphatidylglycerophosphate (ditetradec-7-enoyl, n-C14:1) [cytosol] -> ADP [cytosol] + H+ [cytosol] + Phosphate [cytosol] + Phosphatidylglycerophosphate (ditetradec-7-enoyl, n-C14:1) [periplasm]. Phosphatidylglycerophosphate transport via ABC system (n-C14:1, periplasm), encoded by WP_071833899.1.
- ATP [cytosol] + H2O [cytosol] + Phosphatidylglycerophosphate (dihexadecanoyl, n-C16:0) [cytosol] -> ADP [cytosol] + H+ [cytosol] + Phosphate [cytosol] + Phosphatidylglycerophosphate (dihexadecanoyl, n-C16:0) [periplasm]. Phosphatidylglycerophosphate transport via ABC system (n-C16:0, periplasm), encoded by WP_071833899.1 or WP_083531029.1.
- ATP [cytosol] + H2O [cytosol] + Phosphatidylglycerophosphate (dihexadec-9-enoyl, n-C16:1) [cytosol] -> ADP [cytosol] + H+ [cytosol] + Phosphate [cytosol] + Phosphatidylglycerophosphate (dihexadec-9-enoyl, n-C16:1) [periplasm]. Phosphatidylglycerophosphate transport via ABC system (n-C16:1, periplasm), encoded by WP_071833899.1 or WP_083531029.1.
- ATP [cytosol] + H2O [cytosol] + Phosphatidylglycerophosphate (dioctadecanoyl, n-C18:0) [cytosol] -> ADP [cytosol] + H+ [cytosol] + Phosphate [cytosol] + Phosphatidylglycerophosphate (dioctadecanoyl, n-C18:0) [periplasm]. Phosphatidylglycerophosphate transport via ABC system (n-C18:0, periplasm), encoded by WP_071833899.1 or WP_083531029.1.
- ATP [cytosol] + H2O [cytosol] + Phosphatidylglycerophosphate (dioctadec-11-enoyl, n-C18:1) [cytosol] -> ADP [cytosol] + H+ [cytosol] + Phosphate [cytosol] + Phosphatidylglycerophosphate (dioctadec-11-enoyl, n-C18:1) [periplasm]. Phosphatidylglycerophosphate transport via ABC system (n-C18:1, periplasm), encoded by WP_071833899.1 or WP_083531029.1.
- 3 Sodium [periplasm] + Phosphate [periplasm] -> 3 Sodium [cytosol] + Phosphate [cytosol]. Phosphate transport in via three Na+ symporter (periplasm), encoded by WP_071831829.1.
- H2O [cytosol] + Diphosphate [cytosol] -> 2 Phosphate [cytosol] + H+ [periplasm]. Inorganic diphosphatase (one proton translocation) (periplasm) (EC 3.6.1.1), encoded by WP_071831270.1.
- H+ [periplasm] + Propionate (n-C3:0) [periplasm] -> H+ [cytosol] + Propionate (n-C3:0) [cytosol]. H+/Propionate symporter (periplasm), no gene assigned.
- H+ [periplasm] + Phenylpropanoate [periplasm] <-> H+ [cytosol] + Phenylpropanoate [cytosol]. 3-phenylpropionate transport via proton symport, reversible (periplasm), encoded by WP_071834556.1.
- ATP [cytosol] + H2O [cytosol] + L-Proline [periplasm] -> ADP [cytosol] + H+ [cytosol] + Phosphate [cytosol] + L-Proline [cytosol]. L-proline transport via ABC system (periplasm), encoded by (WP_071833198.1 and WP_071833199.1 and WP_083531170.1) or (WP_071835829.1 and WP_071835830.1 and WP_071835831.1 and WP_071835832.1) or (WP_071833704.1 and WP_071833705.1 and WP_071833706.1 and WP_071833707.1 and WP_071833747.1).
- H+ [periplasm] + L-Proline [periplasm] <-> H+ [cytosol] + L-Proline [cytosol]. L-proline reversible transport via proton symport (periplasm), encoded by WP_087149341.1.
- ATP [cytosol] + H2O [cytosol] + L-Prolinylglycine [periplasm] -> ADP [cytosol] + H+ [cytosol] + Phosphate [cytosol] + L-Prolinylglycine [cytosol]. L-Prolinylglycine (Pro-Gly) transport via ABC system (periplasm), encoded by WP_071832298.1 and WP_071832299.1 and WP_071832300.1 and WP_071832301.1 and WP_083531108.1.
- ATP [cytosol] + H2O [cytosol] + Putrescine [periplasm] -> ADP [cytosol] + H+ [cytosol] + Phosphate [cytosol] + Putrescine [cytosol]. Putrescine transport via ABC system (periplasm) (EC 3.6.3.31), encoded by WP_071834219.1 or (WP_071831091.1 and WP_071834323.1 and WP_071835228.1 and WP_071835235.1) or (WP_071831990.1 and WP_071831991.1 and WP_071831993.1 and WP_071833660.1) or (WP_071832277.1 and WP_071832278.1 and WP_071832279.1 and WP_071832339.1) or (WP_071832278.1 and WP_071832279.1 and WP_071832339.1 and WP_071835074.1) or (WP_071834216.1 and WP_071834217.1 and WP_071834218.1 and WP_071834219.1) or (WP_071834323.1 and WP_071835228.1 and WP_071835229.1 and WP_071835235.1).
- ATP [cytosol] + H2O [cytosol] + D-Ribose [periplasm] -> ADP [cytosol] + H+ [cytosol] + Phosphate [cytosol] + D-Ribose [cytosol]. D-ribose transport via ABC system (periplasm) (EC 3.6.3.17), encoded by WP_071832915.1 or (WP_071830989.1 and WP_071831839.1 and WP_071831840.1) or (WP_071831838.1 and WP_071831839.1 and WP_071831840.1) or (WP_071831837.1 and WP_071831838.1 and WP_071831839.1 and WP_071831840.1) or (WP_071831837.1 and WP_071831838.1 and WP_071831840.1 and WP_071834792.1).
- ATP [cytosol] + H2O [cytosol] + Salmochelin-S4 [cytosol] -> ADP [cytosol] + H+ [cytosol] + Phosphate [cytosol] + Salmochelin-S4 [periplasm]. Salmochelin S4 transport via ABC system periplasm, encoded by WP_071835021.1.
- ATP [cytosol] + H2O [cytosol] + Sulfite [periplasm] -> ADP [cytosol] + H+ [cytosol] + Phosphate [cytosol] + Sulfite [cytosol]. Sulfite transport via ABC system (periplasm), encoded by WP_071832585.1 and WP_071832586.1 and WP_071832588.1 and WP_087149201.1.
- ATP [cytosol] + H2O [cytosol] + Taurine [periplasm] -> ADP [cytosol] + H+ [cytosol] + Phosphate [cytosol] + Taurine [cytosol]. Taurine transport via ABC system (periplasm) (EC 3.6.3.36), no gene assigned.
- H+ [periplasm] + L-Tyrosine [periplasm] <-> H+ [cytosol] + L-Tyrosine [cytosol]. L-tyrosine reversible transport via proton symport (periplasm), encoded by WP_071834941.1 or WP_087149253.1.
- H+ [periplasm] + 4-Hydroxybenzoate [periplasm] <-> 4-Hydroxybenzoate [cytosol] + H+ [cytosol]. UHBZ1t LPAREN pp RPAREN, encoded by WP_071834705.1.
- Urea [periplasm] <-> Urea [cytosol]. Urea transport via facilitate diffusion (periplasm), no gene assigned.
- ATP [cytosol] + H2O [cytosol] + L-Valine [periplasm] -> ADP [cytosol] + H+ [cytosol] + Phosphate [cytosol] + L-Valine [cytosol]. L-valine transport via ABC system (periplasm), encoded by (WP_071835829.1 and WP_071835830.1 and WP_071835831.1 and WP_071835832.1) or (WP_071832646.1 and WP_071832647.1 and WP_071832649.1 and WP_071832857.1 and WP_087149207.1) or (WP_071832646.1 and WP_071832647.1 and WP_071832649.1 and WP_071833704.1 and WP_071834500.1).
- H+ [periplasm] + Vanillin [periplasm] <-> H+ [cytosol] + Vanillin [cytosol]. Vanillinproton symport transport, no gene assigned.
- ATP [cytosol] + H2O [cytosol] + L-Arginine [periplasm] -> ADP [cytosol] + L-Arginine [cytosol] + H+ [cytosol] + Phosphate [cytosol]. L-arginine transport via ABC system (periplasm) (EC 3.6.3.21), encoded by (WP_071831934.1 and WP_071835287.1) or (WP_071831108.1 and WP_071831109.1 and WP_071831110.1 and WP_071831144.1) or (WP_071835829.1 and WP_071835830.1 and WP_071835831.1 and WP_071835832.1).
- L-Arginine [cytosol] + H+ [periplasm] -> H+ [cytosol] + L-Arginine [periplasm]. L-arginine transport out via proton antiport (cytoplasm to periplasm), no gene assigned.
- H+ [periplasm] + Arsenate [periplasm] <-> Arsenate [cytosol] + H+ [cytosol]. Arsenate reversible transport via symport (periplasm), no gene assigned.
- Arsenate [cytosol] + Sodium [periplasm] -> Sodium [cytosol] + Arsenate [periplasm]. Arsenate transporter via sodium antiport (periplasm), encoded by WP_071834453.1.
- D-Carnitine [periplasm] + H+ [periplasm] <-> D-Carnitine [cytosol] + H+ [cytosol]. D-carnitine outward transport (H+ antiport), encoded by WP_087149341.1.
- D-Carnitine [cytosol] + L-Carnitine [periplasm] -> L-Carnitine [cytosol] + D-Carnitine [periplasm]. L-carnitine/D-carnitine antiporter (periplasm), no gene assigned.
- ATP [cytosol] + H2O [cytosol] + L-Cysteine [periplasm] -> ADP [cytosol] + L-Cysteine [cytosol] + H+ [cytosol] + Phosphate [cytosol]. L-cysteine uptake via ABC system (periplasm) (EC 3.6.3.21), encoded by WP_071833533.1 and WP_071834273.1 and WP_071835284.1.
- L-Cysteine [cytosol] -> L-Cysteine [periplasm]. L-cysteine export via facilitated transport, encoded by WP_071830803.1 or WP_071833573.1 or WP_083531269.1.
- H+ [cytosol] + Indole [cytosol] -> H+ [periplasm] + Indole [periplasm]. Indole transport via proton symport, irreversible (periplasm), encoded by WP_083531209.1 or (WP_071830937.1 and WP_071833873.1) or (WP_071833873.1 and WP_083531209.1).
- H+ [periplasm] + Indole [periplasm] <-> H+ [cytosol] + Indole [cytosol]. Indole transport via proton symport, reversible (periplasm), no gene assigned.
- ATP [cytosol] + H2O [cytosol] + L-Lysine [periplasm] -> ADP [cytosol] + H+ [cytosol] + L-Lysine [cytosol] + Phosphate [cytosol]. L-lysine transport via ABC system (periplasm) (EC 3.6.3.21), encoded by (WP_071831934.1 and WP_071835287.1) or (WP_071831108.1 and WP_071831109.1 and WP_071831110.1 and WP_071831144.1) or (WP_071832320.1 and WP_071833852.1 and WP_071834592.1 and WP_071834645.1).
- L-Lysine [cytosol] + H+ [periplasm] -> H+ [cytosol] + L-Lysine [periplasm]. L-lysine transport out via proton antiport (cytoplasm to periplasm), encoded by WP_071833497.1.
- 2 H+ [periplasm] + L-Malate [periplasm] -> 2 H+ [cytosol] + L-Malate [cytosol]. Malate transport via proton symport (2 H) (periplasm), encoded by WP_071832467.1.
- L-Malate [cytosol] + H+ [periplasm] -> H+ [cytosol] + L-Malate [periplasm]. L-malate transport out via proton antiport (periplasm), no gene assigned.
- ATP [cytosol] + H2O [cytosol] + Spermidine [periplasm] -> ADP [cytosol] + H+ [cytosol] + Phosphate [cytosol] + Spermidine [cytosol]. Spermidine transport via ABC system (periplasm) (EC 3.6.3.31), encoded by (WP_071831091.1 and WP_071834323.1 and WP_071835228.1 and WP_071835235.1) or (WP_071831990.1 and WP_071831991.1 and WP_071831993.1 and WP_071833660.1) or (WP_071834216.1 and WP_071834217.1 and WP_071834218.1 and WP_071834219.1) or (WP_071834323.1 and WP_071835228.1 and WP_071835229.1 and WP_071835235.1).
- Spermidine [cytosol] + H+ [periplasm] -> H+ [cytosol] + Spermidine [periplasm]. Spermidine transport out via proton antiport (periplasm), encoded by WP_071833264.1.
- 2 H+ [periplasm] + Succinate [periplasm] -> 2 H+ [cytosol] + Succinate [cytosol]. Succinate transport via proton symport (2 H) (periplasm), encoded by WP_071832467.1.
- Succinate [cytosol] + H+ [periplasm] -> H+ [cytosol] + Succinate [periplasm]. Succinate transport out via proton antiport (periplasm), no gene assigned.
- ATP [cytosol] + H2O [cytosol] + L-Threonine [periplasm] -> ADP [cytosol] + H+ [cytosol] + Phosphate [cytosol] + L-Threonine [cytosol]. L-threonine transport via ABC system (periplasm), encoded by (WP_071832646.1 and WP_071832647.1 and WP_071832649.1 and WP_071832857.1 and WP_087149207.1) or (WP_071832646.1 and WP_071832647.1 and WP_071832649.1 and WP_071833704.1 and WP_071834500.1).
- L-Threonine [cytosol] + H+ [periplasm] -> H+ [cytosol] + L-Threonine [periplasm]. L-threonine efflux transport via proton antiport (periplasm), encoded by WP_071833522.1 or WP_071833935.1 or WP_071835091.1.

Subsystem: Transport, Inner Membrane